A KEGG organism pathway
Organism: Pelagibacterium nitratireducens (Prokaryotes > Bacteria > Alphaproteobacteria > Pelagibacterium)
Derived from the reference map by orthology, which does not show that the pathway is active here.
Only part of this genome's gene assignments is listed here.

## Reactions
* Iminoaspartate => Quinolinate. Quinolinate + 2 H2O + Orthophosphate <=> Iminoaspartate + Glycerone phosphate (R04292, EC 2.5.1.72). Catalysed by quinolinate synthase: nadA (V6617_03870).
* Quinolinate => Nicotinate D-ribonucleotide. Nicotinate D-ribonucleotide + Diphosphate + CO2 <=> Quinolinate + 5-Phospho-alpha-D-ribose 1-diphosphate (R03348, EC 2.4.2.19). Catalysed by nicotinate-nucleotide pyrophosphorylase (carboxylating): nadC (V6617_12275).
* Nicotinate D-ribonucleotide <=> Nicotinate. Nicotinate D-ribonucleotide + Diphosphate + ADP + Orthophosphate <=> Nicotinate + 5-Phospho-alpha-D-ribose 1-diphosphate + ATP + H2O + H+ (R01724, EC 6.3.4.21). Catalysed by nicotinate phosphoribosyltransferase: pncB (V6617_07125).
* Nicotinate D-ribonucleotide => Nicotinate D-ribonucleoside. Nicotinate D-ribonucleotide + H2O <=> Nicotinate D-ribonucleoside + Orthophosphate (R03346, EC 3.1.3.5). Catalysed by 5'/3'-nucleotidase: surE (V6617_09610).
* Nicotinate D-ribonucleoside <=> Nicotinate. Nicotinate D-ribonucleoside + Orthophosphate <=> Nicotinate + alpha-D-Ribose 1-phosphate + H+ (R02295, EC 2.4.2.1). Catalysed by purine-nucleoside phosphorylase: deoD (V6617_00955).
* Deamino-NAD+ => Nicotinate D-ribonucleotide. Deamino-NAD+ + H2O <=> AMP + Nicotinate D-ribonucleotide (R03004, EC 3.6.1.9). Catalysed by nucleoside triphosphate diphosphatase: mazG (V6617_10350).
* Nicotinamide => Nicotinate. Nicotinamide + H2O <=> Nicotinate + Ammonia (R01268, EC 3.5.1.19). Catalysed by nicotinamidase/pyrazinamidase: pncA (V6617_07120).
* NAD+ => Nicotinamide D-ribonucleotide. NAD+ + H2O <=> AMP + Nicotinamide D-ribonucleotide (R00103, EC 3.6.1.9). Catalysed by nucleoside triphosphate diphosphatase: mazG.
* Nicotinamide D-ribonucleotide => Nicotinamide-beta-riboside. Nicotinamide D-ribonucleotide + H2O <=> Nicotinamide-beta-riboside + Orthophosphate (R02323, EC 3.1.3.5). Catalysed by 5'/3'-nucleotidase: surE.
* Nicotinamide-beta-riboside <=> Nicotinamide. Nicotinamide-beta-riboside + Orthophosphate <=> Nicotinamide + alpha-D-Ribose 1-phosphate (R02294, EC 2.4.2.1). Catalysed by purine-nucleoside phosphorylase: deoD.

The pathway described above: Nicotinate and nicotinamide metabolism - Pelagibacterium nitratireducens
KEGG pathway pnf00760
Class: Metabolism > Metabolism of cofactors and vitamins
